A KEGG organism pathway
Organism: Cellulomonas chengniuliangii (Prokaryotes > Bacteria > Actinomycetota > Cellulomonas)
The steps and any description are KEGG's general ones. This genome's genes are matched to them by orthology.

Reaction sequence 1
Step 1: D-Glyceraldehyde 3-phosphate + Pyruvate <=> 1-Deoxy-D-xylulose 5-phosphate. Pyruvate + D-Glyceraldehyde 3-phosphate <=> 1-Deoxy-D-xylulose 5-phosphate + CO2 (R05636, EC 2.2.1.7). Catalysed by 1-deoxy-D-xylulose-5-phosphate synthase: dxs (NP064_08655).
Step 2: 1-Deoxy-D-xylulose 5-phosphate => 2-C-Methyl-D-erythritol 4-phosphate. 2-C-Methyl-D-erythritol 4-phosphate + NADP+ <=> 1-Deoxy-D-xylulose 5-phosphate + NADPH + H+ (R05688, EC 1.1.1.267). Catalysed by 1-deoxy-D-xylulose-5-phosphate reductoisomerase: dxr (NP064_10290).
Step 3: 2-C-Methyl-D-erythritol 4-phosphate => 4-(Cytidine 5'-diphospho)-2-C-methyl-D-erythritol. 2-C-Methyl-D-erythritol 4-phosphate + CTP <=> 4-(Cytidine 5'-diphospho)-2-C-methyl-D-erythritol + Diphosphate (R05633, EC 2.7.7.60). Catalysed by 2-C-methyl-D-erythritol 4-phosphate cytidylyltransferase: ispD (NP064_02845).
Step 4: 4-(Cytidine 5'-diphospho)-2-C-methyl-D-erythritol => 2-Phospho-4-(cytidine 5'-diphospho)-2-C-methyl-D-erythritol. 4-(Cytidine 5'-diphospho)-2-C-methyl-D-erythritol + ATP <=> 2-Phospho-4-(cytidine 5'-diphospho)-2-C-methyl-D-erythritol + ADP (R05634, EC 2.7.1.148). Catalysed by 4-diphosphocytidyl-2-C-methyl-D-erythritol kinase: NP064_03865.
Step 5: 2-Phospho-4-(cytidine 5'-diphospho)-2-C-methyl-D-erythritol => 2-C-Methyl-D-erythritol 2,4-cyclodiphosphate. 2-Phospho-4-(cytidine 5'-diphospho)-2-C-methyl-D-erythritol <=> 2-C-Methyl-D-erythritol 2,4-cyclodiphosphate + CMP (R05637, EC 4.6.1.12). Catalysed by 2-C-methyl-D-erythritol 2,4-cyclodiphosphate synthase: ispF (NP064_02850).
Step 6: 2-C-Methyl-D-erythritol 2,4-cyclodiphosphate => 1-Hydroxy-2-methyl-2-butenyl 4-diphosphate. 2-C-Methyl-D-erythritol 2,4-cyclodiphosphate + 2 Reduced ferredoxin <=> 1-Hydroxy-2-methyl-2-butenyl 4-diphosphate + H2O + 2 Oxidized ferredoxin (R08689, EC 1.17.7.1). Catalysed by (E)-4-hydroxy-3-methylbut-2-enyl-diphosphate synthase: ispG (NP064_10280). Alternatively: 1-Hydroxy-2-methyl-2-butenyl 4-diphosphate + H2O + Oxidized flavodoxin <=> 2-C-Methyl-D-erythritol 2,4-cyclodiphosphate + Reduced flavodoxin (R10859, EC 1.17.7.3). Catalysed by (E)-4-hydroxy-3-methylbut-2-enyl-diphosphate synthase: ispG.
Step 7: 1-Hydroxy-2-methyl-2-butenyl 4-diphosphate => Isopentenyl diphosphate. 1-Hydroxy-2-methyl-2-butenyl 4-diphosphate + 2 Reduced ferredoxin + 2 H+ <=> Isopentenyl diphosphate + 2 Oxidized ferredoxin + H2O (R05884, EC 1.17.7.4). Catalysed by 4-hydroxy-3-methylbut-2-en-1-yl diphosphate reductase: NP064_04315.
Step 8: Isopentenyl diphosphate <=> Dimethylallyl diphosphate (R01123, EC 5.3.3.2). Catalysed by isopentenyl-diphosphate Delta-isomerase: idi (NP064_07455).

Reaction sequence 2
Step 1: Dimethylallyl diphosphate + Isopentenyl diphosphate => Geranyl diphosphate. Dimethylallyl diphosphate + Isopentenyl diphosphate <=> Diphosphate + Geranyl diphosphate (R01658, EC 2.5.1.1). Catalysed by geranylgeranyl diphosphate synthase, type I: NP064_08835; geranylgeranyl diphosphate synthase, type II: NP064_01520.
Step 2: Geranyl diphosphate + Isopentenyl diphosphate => trans,trans-Farnesyl diphosphate. Geranyl diphosphate + Isopentenyl diphosphate <=> Diphosphate + trans,trans-Farnesyl diphosphate (R02003, EC 2.5.1.10). Catalysed by geranylgeranyl diphosphate synthase, type I: NP064_08835; geranylgeranyl diphosphate synthase, type II: NP064_01520.
Step 3: trans,trans-Farnesyl diphosphate + Isopentenyl diphosphate => Geranylgeranyl diphosphate. trans,trans-Farnesyl diphosphate + Isopentenyl diphosphate <=> Diphosphate + Geranylgeranyl diphosphate (R02061, EC 2.5.1.29). Catalysed by geranylgeranyl diphosphate synthase, type I: NP064_08835; geranylgeranyl diphosphate synthase, type II: NP064_01520.

Further reactions
- Acetyl-CoA <=> Acetoacetyl-CoA. 2 Acetyl-CoA <=> CoA + Acetoacetyl-CoA (R00238, EC 2.3.1.9). Catalysed by acetyl-CoA C-acetyltransferase: NP064_01340, NP064_05060.
- Geranyl diphosphate + Isopentenyl diphosphate => 2-cis,6-trans-Farnesyl diphosphate. Geranyl diphosphate + Isopentenyl diphosphate <=> 2-cis,6-trans-Farnesyl diphosphate + Diphosphate (R08528, EC 2.5.1.68). Catalysed by short-chain Z-isoprenyl diphosphate synthase: NP064_04235.
- 1-Hydroxy-2-methyl-2-butenyl 4-diphosphate => Dimethylallyl diphosphate. Dimethylallyl diphosphate + 2 Oxidized ferredoxin + H2O <=> 1-Hydroxy-2-methyl-2-butenyl 4-diphosphate + 2 Reduced ferredoxin + 2 H+ (R08210, EC 1.17.7.4). Catalysed by 4-hydroxy-3-methylbut-2-en-1-yl diphosphate reductase: NP064_04315.
- trans,trans-Farnesyl diphosphate => di-trans,poly-cis-Undecaprenyl diphosphate. trans,trans-Farnesyl diphosphate + 8 Isopentenyl diphosphate <=> di-trans,poly-cis-Undecaprenyl diphosphate + 8 Diphosphate (R06447, EC 2.5.1.31). Catalysed by undecaprenyl diphosphate synthase: NP064_06020.

This pathway is Terpenoid backbone biosynthesis - Cellulomonas chengniuliangii.
KEGG pathway cche00900
Class: Metabolism > Metabolism of terpenoids and polyketides

Terpenoids, also known as isoprenoids, are a large class of natural products consisting of isoprene (C5) units. There are two biosynthetic pathways, the mevalonate pathway and the non-mevalonate pathway or the MEP/DOXP pathway, for the terpenoid building blocks: isopentenyl diphosphate (IPP) and dimethylallyl diphosphate (DMAPP). The action of prenyltransferases then generates higher-order building blocks: geranyl diphosphate (GPP), farsenyl diphosphate (FPP), and geranylgeranyl diphosphate (GGPP), which are the precursors of monoterpenoids (C10), sesquiterpenoids (C15), and diterpenoids (C20), respectively. Condensation of these building blocks gives rise to the precursors of sterols (C30) and carotenoids (C40). The MEP/DOXP pathway is absent in higher animals and fungi, but in green plants the MEP/DOXP and mevalonate pathways co-exist in separate cellular compartments. The MEP/DOXP pathway, operating in the plastids, is responsible for the formation of essential oil monoterpenes and linalyl acetate, some sesquiterpenes, diterpenes, and carotenoids and phytol. The mevalonate pathway, operating in the cytosol, gives rise to triterpenes, sterols, and most sesquiterpenes.

Modules complete in this genome
- C10-C20 isoprenoid biosynthesis, bacteria (M00364)
- C10-C20 isoprenoid biosynthesis, archaea (M00365)
- C5 isoprenoid biosynthesis, non-mevalonate pathway (M00096)
